Biotin metabolism in Aneurinibacillus aneurinilyticus ATCC 12856
Subsystem of AGORA2 Aneurinibacillus aneurinilyticus ATCC 12856, a genome-scale metabolic model of Aneurinibacillus aneurinilyticus ATCC 12856, version 2.01. It holds 7 reactions and 15 genes.

- L-alanine + H+ + Pimeloyl-CoA ⇌ 8-Amino-7-oxononanoate + CO2 + CoA in the cytosol. 8-amino-7-oxononanoate synthase (EC 2.3.1.47), encoded by g.216026.CDS.1935.
- 8-Amino-7-oxononanoate + S-Adenosyl-L-methionine ⇌ S-Adenosyl-4-methylthio-2-oxobutanoate + 7,8-Diaminononanoate in the cytosol. adenosylmethionine-8-amino-7-oxononanoate transaminase (EC 2.6.1.62), encoded by g.216026.CDS.2662 or g.216026.CDS.3601 or g.216026.CDS.958.
- ATP + CO2 + 7,8-Diaminononanoate → ADP + Dethiobiotin + 3 H+ + phosphate in the cytosol. dethiobiotin synthase (EC 6.3.3.3), encoded by g.216026.CDS.3956.
- S-Adenosyl-L-methionine + Dethiobiotin + Sulfur → Biotin + 5-Deoxyadenosine + H+ + L-methionine in the cytosol. Biotin synthase (EC 2.8.1.6), encoded by g.216026.CDS.3996.
- Biotinyl-5-AMP + Diphosphate → ATP + Biotin + H+ in the cytosol. biotin-[acetyl-CoA-carboxylase] ligase, irreversible (EC 6.2.1.11, 6.3.4.9, 6.3.4.10, 6.3.4.11, 6.3.4.15), encoded by g.216026.CDS.3085.
- Holocarboxylase (biotin covalent bound to Lys residue of apoC) + ATP + Bicarbonate → ADP + Carboxybiotin-carboxyl-carrier protein + H+ + phosphate in the cytosol. biotin-carboxyl-carrier-protein:carbon-dioxide ligase (ADP-forming), encoded by g.216026.CDS.3085 and g.216026.CDS.3032 and g.216026.CDS.3085 and (g.216026.CDS.3983 or g.216026.CDS.4356).
- Biocytin + H2O → Biotin + L-lysine in the cytosol. Biotinidase (Biotin) (EC 3.5.1.12), encoded by g.216026.CDS.5025 or g.216026.CDS.5235 or g.216026.CDS.2025 or g.216026.CDS.1966 or g.216026.CDS.831.

Genes: g.216026.CDS.2662, g.216026.CDS.3601, g.216026.CDS.958, g.216026.CDS.1935, g.216026.CDS.3085, g.216026.CDS.3032, g.216026.CDS.3983, g.216026.CDS.4356, g.216026.CDS.5025, g.216026.CDS.5235, g.216026.CDS.2025, g.216026.CDS.1966, g.216026.CDS.831, g.216026.CDS.3996, g.216026.CDS.3956